A KEGG organism pathway
Organism: Alteromonas marina (Prokaryotes > Bacteria > other Gammaproteobacteria > Alteromonas)
The steps and any description are KEGG's general ones. This genome's genes are matched to them by orthology.
Only part of this genome's gene assignments is listed here.

Interactions and regulation (reference wiring, genes placed by orthology)
* ACI7YQ_18445 [ampC] inhibits beta-Lactam antibiotics.
* beta-Lactam antibiotics inhibits ACI7YQ_01970 [mrcA], mrdA, ACI7YQ_14540 [ftsI] and the complex of ACI7YQ_06005 [acrA]/ACI7YQ_10840 [acrA] + tolC.
* ACI7YQ_12325 [bla2] inhibits beta-Lactam antibiotics.

Genes
* ACI7YQ_02335: glycoside hydrolase family 3 N-terminal domain-containing protein [K01207; EC 3.2.1.52]
* nagZ (ACI7YQ_07660): (GenBank) beta-N-acetylhexosaminidase [K01207; EC 3.2.1.52]
* ACI7YQ_18445: serine hydrolase domain-containing protein [K01467; EC 3.5.2.6]
* ACI7YQ_06005: efflux RND transporter periplasmic adaptor subunit [K03585]
* ACI7YQ_10840: efflux RND transporter periplasmic adaptor subunit [K03585]
* ACI7YQ_14540: penicillin-binding transpeptidase domain-containing protein [K03587; EC 3.4.16.4]
* ACI7YQ_01970: penicillin-binding protein 1A [K05366; EC 2.4.99.28, 3.4.16.4]
* mrdA (ACI7YQ_08760): (GenBank) penicillin-binding protein 2 [K05515; EC 3.4.16.4]
* tolC (ACI7YQ_02780): outer membrane protein [K12340]
* ACI7YQ_12325: MBL fold metallo-hydrolase [K17837; EC 3.5.2.6]

This pathway is beta-Lactam resistance - Alteromonas marina.
KEGG pathway amab01501
Class: Human Diseases > Drug resistance: antimicrobial

The beta-lactam antibiotics are the most widely used group of antibiotics, which exert their effect by interfering with the structural crosslinking of peptidoglycans in bacterial cell walls. Over the past decades, a rapid increase in the number of beta-lactam-resistant clinical isolates is observed. Bacterial resistance to beta-lactam antibiotics can be achieved by any of the following strategies: producing inactivating enzymes called beta-lactamases, altering the beta-lactam targets of penicillin-binding proteins (PBPs), reducing transport of beta-lactams into the periplasmic space via changes in porins, and using the mechanisms for exclusion of beta-lactams by way of efflux pumps. Resistance may result from intrinsic properties of organisms, through gene mutations, and through plasmid- and transposon-specified genes.
